Organism: Actinomadura coerulea. Proteins placed by automatic annotation (unreviewed entries).

Member: glutamate--cysteine ligase (EC 6.3.2.2). Genes: egtA (BKA00_007596, A0A7X0L3K7)
  L-cysteine + L-glutamate + ATP = gamma-L-glutamyl-L-cysteine + ADP + phosphate + H(+) [RHEA:13285]
Member: L-histidine N(alpha)-methyltransferase (EC 2.1.1.44). Genes: egtD (BKA00_007599, A0A7X0G716)
  L-histidine + 3 S-adenosyl-L-methionine = hercynine + 3 S-adenosyl-L-homocysteine + 3 H(+) [RHEA:38471]
Member: gamma-glutamyl hercynylcysteine S-oxide synthase (EC 1.14.99.50). Genes: egtB (BKA00_007597, A0A7X0L3F6)
  gamma-L-glutamyl-L-cysteine + hercynine + O2 = gamma-L-glutamyl-hercynylcysteine S-oxide + H2O [RHEA:42672]
Member: gamma-glutamyl hercynylcysteine S-oxide hydrolase (EC 3.5.1.118). Genes: egtC (BKA00_007598, A0A7X0L3W0)
  gamma-L-glutamyl-hercynylcysteine S-oxide + H2O = S-(hercyn-2-yl)-L-cysteine S-oxide + L-glutamate [RHEA:42684]

Pathway: ergothioneine biosynthesis (amino-acid biosynthesis) in Actinomadura coerulea.
